Organism: Erigeron canadensis
Source: MapMan bin assignment (PLAZA 5.0)

Genes assigned to this bin (2):
- ECA233G4900
- ECA246G1886

MapMan bin: Lipid metabolism > fatty acid biosynthesis > plastidial fatty acid synthase (ptFAS) system > ketoacyl-ACP synthase (ptKAS) activities > ketoacyl-ACP synthase III
Identifier: 5.1.4.2.3
Parent bin: Lipid metabolism > fatty acid biosynthesis > plastidial fatty acid synthase (ptFAS) system > ketoacyl-ACP synthase (ptKAS) activities
